Fatty acid reduction for biolumincescence in Streptomyces alboflavus

Class: Lipid metabolism. Proteins placed by automatic annotation (unreviewed entries).

Member: long-chain-fatty-acyl-CoA reductase (EC 1.2.1.50). Genes: SMD44_04416 (A0A1Z1WF14)
  a long-chain fatty aldehyde + NADP(+) + CoA = a long-chain fatty acyl-CoA + NADPH + H(+) [RHEA:15437]
